Organism: Kribbella voronezhensis. Proteins placed by automatic annotation (unreviewed entries).

Sub-pathway: UDP-alpha-D-glucuronate from UDP-alpha-D-glucose
Step 1 of 1: UDP-glucose 6-dehydrogenase (EC 1.1.1.22). Genes: EV138_2067 (A0A4R7T9B2)
  UDP-alpha-D-glucose + 2 NAD(+) + H2O = UDP-alpha-D-glucuronate + 2 NADH + 3 H(+) [RHEA:23596]

Pathway: UDP-alpha-D-glucuronate biosynthesis (nucleotide-sugar biosynthesis) in Kribbella voronezhensis.
